Arginine and proline metabolism - Acidithiobacillus sulfuriphilus
KEGG pathway asuu00330
Organism: Acidithiobacillus sulfuriphilus (Prokaryotes > Bacteria > other Pseudomonadota > Acidithiobacillus)
Derived from the reference map by orthology, which does not show that the pathway is active here.
Only part of this genome's gene assignments is listed here.
Class: Metabolism > Amino acid metabolism

Polyamine biosynthesis, arginine => agmatine => putrescine => spermidine (module M00133, partly present)
(1) L-Arginine => Agmatine. L-Arginine <=> Agmatine + CO2 (R00566, EC 4.1.1.19). Catalysed by arginine decarboxylase: speA (EC580_006510).
(2) Agmatine => Putrescine. Reaction R01157.
(3) New starting compound: S-Adenosyl-L-methionine => S-Adenosylmethioninamine. S-Adenosyl-L-methionine + H+ <=> S-Adenosylmethioninamine + CO2 (R00178, EC 4.1.1.50). Catalysed by S-adenosylmethionine decarboxylase: speD (EC580_001565).
(4) S-Adenosylmethioninamine + Putrescine => Spermidine. Reaction R01920.

Proline biosynthesis, glutamate => proline (module M00015, partly present)
(1) L-Glutamate => L-Glutamyl 5-phosphate. ATP + L-Glutamate <=> ADP + L-Glutamyl 5-phosphate (R00239, EC 2.7.2.11). Catalysed by glutamate 5-kinase: proB (EC580_003605).
(2) L-Glutamyl 5-phosphate => L-Glutamate 5-semialdehyde. Reaction R03313.
(3) L-Glutamate 5-semialdehyde <=> (S)-1-Pyrroline-5-carboxylate. L-Glutamate 5-semialdehyde <=> (S)-1-Pyrroline-5-carboxylate + H2O (R03314). Non-enzymatic.
(4) (S)-1-Pyrroline-5-carboxylate <=> L-Proline. L-Proline + NADP+ <=> (S)-1-Pyrroline-5-carboxylate + NADPH + H+ (R01251, EC 1.5.1.2). Catalysed by pyrroline-5-carboxylate reductase: proC (EC580_002235).

Further reactions
(S)-1-Pyrroline-5-carboxylate <=> L-Proline. L-Proline + NAD+ <=> (S)-1-Pyrroline-5-carboxylate + NADH + H+ (R01248, EC 1.5.1.2). Catalysed by pyrroline-5-carboxylate reductase: proC.
N-Carbamoylputrescine => Putrescine. N-Carbamoylputrescine + H2O <=> Putrescine + CO2 + Ammonia (R01152, EC 3.5.1.53). Catalysed by N-carbamoylputrescine amidase: aguB (EC580_004380).
L-1-Pyrroline-3-hydroxy-5-carboxylate => Hydroxyproline. Hydroxyproline + NAD+ <=> L-1-Pyrroline-3-hydroxy-5-carboxylate + NADH + H+ (R03291, EC 1.5.1.2). Catalysed by pyrroline-5-carboxylate reductase: proC.
L-1-Pyrroline-3-hydroxy-5-carboxylate => Hydroxyproline. Hydroxyproline + NADP+ <=> L-1-Pyrroline-3-hydroxy-5-carboxylate + NADPH + H+ (R03293, EC 1.5.1.2). Catalysed by pyrroline-5-carboxylate reductase: proC.
